Pathway: Porphyrin metabolism - Malacoplasma penetrans
KEGG pathway mpe00860
Organism: Malacoplasma penetrans (Prokaryotes > Bacteria > Mycoplasmatota > Malacoplasma)
Projected from a reference pathway through KEGG orthologs, so not all of it need apply to this organism.
Class: Metabolism > Metabolism of cofactors and vitamins

Reactions:
  Hydrogenobyrinate a,c diamide => Cob(II)yrinate a,c diamide. Hydrogenobyrinate a,c diamide + Cobalt ion + ATP + H2O <=> Cob(II)yrinate a,c diamide + Orthophosphate + ADP + H+ (R05227, EC 6.6.1.2). Catalysed by cobaltochelatase CobS: MYPE5800.
  L-Glutamate => L-Glutamyl-tRNA(Glu). tRNA(Glu) + L-Glutamate + ATP <=> L-Glutamyl-tRNA(Glu) + Diphosphate + AMP (R05578, EC 6.1.1.17). Catalysed by glutamyl-tRNA synthetase: MYPE10370.
